Pathway: Vitamin B6 metabolism - Phyllostomus discolor (pale spear-nosed bat)
KEGG pathway pdic00750
Organism: Phyllostomus discolor (pale spear-nosed bat) (Eukaryotes > Animals > Mammals > Chiroptera)
Projected from a reference pathway through KEGG orthologs, so not all of it need apply to this organism.
Class: Metabolism > Metabolism of cofactors and vitamins

Reactions:
2-Oxo-3-hydroxy-4-phosphobutanoate <=> O-Phospho-4-hydroxy-L-threonine. O-Phospho-4-hydroxy-L-threonine + 2-Oxoglutarate <=> 2-Oxo-3-hydroxy-4-phosphobutanoate + L-Glutamate (R05085, EC 2.6.1.52). Catalysed by phosphoserine aminotransferase: 114505195.
Pyridoxine phosphate => Pyridoxal phosphate. Pyridoxine phosphate + Oxygen <=> Hydrogen peroxide + Pyridoxal phosphate (R00278, EC 1.4.3.5). Catalysed by pyridoxamine 5'-phosphate oxidase: PNPO (114503836).
Pyridoxal => Pyridoxal phosphate. ATP + Pyridoxal <=> ADP + Pyridoxal phosphate (R00174, EC 2.7.1.35). Catalysed by pyridoxine kinase: PDXK (114490648).
Pyridoxal phosphate => Pyridoxal. Pyridoxal phosphate + H2O <=> Pyridoxal + Orthophosphate (R00173, EC 3.1.3.74). Catalysed by pyridoxal phosphatase: PDXP (114513310); pyridoxal phosphate phosphatase PHOSPHO2: PHOSPHO2 (114495420).
Pyridoxal => 4-Pyridoxate. Pyridoxal + Oxygen + H2O <=> 4-Pyridoxate + Hydrogen peroxide (R01709, EC 1.2.3.1). Catalysed by aldehyde oxidase: 114494690, 114495389.
Pyridoxine <=> Pyridoxal. Pyridoxine + Oxygen <=> Pyridoxal + Hydrogen peroxide (R01711, EC 1.4.3.5). Catalysed by pyridoxamine 5'-phosphate oxidase: PNPO.
Pyridoxine => Pyridoxine phosphate. ATP + Pyridoxine <=> ADP + Pyridoxine phosphate (R01909, EC 2.7.1.35). Catalysed by pyridoxine kinase: PDXK.
Pyridoxine phosphate => Pyridoxine. Pyridoxine + Orthophosphate <=> Pyridoxine phosphate + H2O (R01911, EC 3.1.3.74). Catalysed by pyridoxal phosphatase: PDXP; pyridoxal phosphate phosphatase PHOSPHO2: PHOSPHO2.
Pyridoxamine phosphate => Pyridoxal phosphate. Pyridoxamine phosphate + H2O + Oxygen <=> Pyridoxal phosphate + Ammonia + Hydrogen peroxide (R00277, EC 1.4.3.5). Catalysed by pyridoxamine 5'-phosphate oxidase: PNPO.
Pyridoxamine <=> Pyridoxal. Pyridoxamine + H2O + Oxygen <=> Pyridoxal + Ammonia + Hydrogen peroxide (R01710, EC 1.4.3.5). Catalysed by pyridoxamine 5'-phosphate oxidase: PNPO.
Pyridoxamine => Pyridoxamine phosphate. ATP + Pyridoxamine <=> ADP + Pyridoxamine phosphate (R02493, EC 2.7.1.35). Catalysed by pyridoxine kinase: PDXK.
Pyridoxamine phosphate => Pyridoxamine. Pyridoxamine + Orthophosphate <=> Pyridoxamine phosphate + H2O (R02494, EC 3.1.3.74). Catalysed by pyridoxal phosphatase: PDXP; pyridoxal phosphate phosphatase PHOSPHO2: PHOSPHO2.
